Xylene degradation - Ligilactobacillus acidipiscis
KEGG pathway laca00622
Organism: Ligilactobacillus acidipiscis (Prokaryotes > Bacteria > Bacilli > Ligilactobacillus)
Projected from a reference pathway through KEGG orthologs, so not all of it need apply to this organism.
Class: Metabolism > Xenobiotics biodegradation and metabolism

[Reactions]
* 4-Methylbenzyl alcohol => p-Tolualdehyde. 4-Methylbenzyl alcohol + NAD+ <=> p-Tolualdehyde + NADH + H+ (R05282, EC 1.1.1.90). Catalysed by aryl-alcohol dehydrogenase: LAC1533_2301.
* 2-Methylbenzyl alcohol => 2-Methylbenzaldehyde. 2-Methylbenzyl alcohol + NAD+ <=> 2-Methylbenzaldehyde + NADH + H+ (R05348, EC 1.1.1.90). Catalysed by aryl-alcohol dehydrogenase: LAC1533_2301.
* 3-Methylbenzyl alcohol => 3-Methylbenzaldehyde. 3-Methylbenzyl alcohol + NAD+ <=> 3-Methylbenzaldehyde + NADH + H+ (R05347, EC 1.1.1.90). Catalysed by aryl-alcohol dehydrogenase: LAC1533_2301.
* 4-Methylcatechol => 2-Hydroxy-5-methyl-cis,cis-muconic semialdehyde. 4-Methylcatechol + Oxygen <=> 2-Hydroxy-5-methyl-cis,cis-muconic semialdehyde (R05295, EC 1.13.11.2). Catalysed by catechol 2,3-dioxygenase: LAC1533_0567.
* 2,3-Dihydroxytoluene => 2-Hydroxy-6-keto-2,4-heptadienoate. 2,3-Dihydroxytoluene + Oxygen <=> 2-Hydroxy-6-keto-2,4-heptadienoate (R04089, EC 1.13.11.2). Catalysed by catechol 2,3-dioxygenase: LAC1533_0567.
